A KEGG organism pathway
Organism: Lentilactobacillus buchneri subsp. silagei CD034 (Prokaryotes > Bacteria > Bacilli > Lentilactobacillus)
Genes are placed on KEGG's reference pathway by orthology. The organism may not use every step.

[Reactions]
  3-Oxohexanoyl-CoA <=> Butanoyl-CoA + Acetyl-CoA. Acetyl-CoA + Butanoyl-CoA <=> CoA + 3-Oxohexanoyl-CoA (R01177, EC 2.3.1.9). Catalysed by acetyl-CoA C-acetyltransferase: LBUCD034_2162, atoB (LBUCD034_2285).
  Acetoacetyl-CoA <=> Acetyl-CoA. 2 Acetyl-CoA <=> CoA + Acetoacetyl-CoA (R00238, EC 2.3.1.9). Catalysed by acetyl-CoA C-acetyltransferase: LBUCD034_2162, atoB.
  Primary alcohol <=> Aldehyde. Primary alcohol + NAD+ <=> Aldehyde + NADH + H+ (R00623, EC 1.1.1.1). Catalysed by acetaldehyde dehydrogenase / alcohol dehydrogenase: adhE (LBUCD034_2244); alcohol dehydrogenase, propanol-preferring: adhA (LBUCD034_1321), adh2 (LBUCD034_1453).

Name of this pathway: Fatty acid degradation - Lentilactobacillus buchneri subsp. silagei CD034
KEGG pathway lbn00071
Class: Metabolism > Lipid metabolism
